PCGF6: predicted functional interactions
Reactome functional interaction network. Organism: Homo sapiens.

- PCGF6 has a predicted functional interaction (classifier score) with ADNP (0.91), BCORL1 (0.93), CBX1 (0.96), CBX2 (0.94), CBX4 (0.94), CBX5 (0.91), CBX6 (0.94), CBX7 (0.94), CBX8 (0.95), CIC (0.91), DNAJC17 (0.91), EED (0.96), ELK3 (0.91), FOSB (0.91), KDM2B (0.91), KLF12 (0.91), KLF16 (0.91), KLF8 (0.91), MAGEA1 (0.91), MBTD1 (0.88), MIER2 (0.91), MXD1 (0.91), PCGF1 (0.92), PCGF3 (0.93), PCGF5 (0.93), PHC1 (0.92), PHC2 (0.92), PHC3 (0.92), SCML2 (0.88), TFDP2 (0.91), ZBTB33 (0.91), ZKSCAN1 (0.91), ZMYM2 (0.91), ZNF154 (0.88), ZNF644 (0.91).